A KEGG organism pathway
Organism: Halothiobacillus neapolitanus (Prokaryotes > Bacteria > other Gammaproteobacteria > Halothiobacillus)
Projected from a reference pathway through KEGG orthologs, so not all of it need apply to this organism.

Reaction sequence 1:
(1) Pyruvate => (S)-2-Acetolactate. (S)-2-Acetolactate + CO2 <=> 2 Pyruvate (R00226, EC 2.2.1.6). Catalysed by acetolactate synthase I/II/III large subunit: Hneap_1902; acetolactate synthase I/III small subunit: Hneap_1901.
(2) (S)-2-Acetolactate <=> 3-Hydroxy-3-methyl-2-oxobutanoic acid (R05071, EC 1.1.1.86). Catalysed by ketol-acid reductoisomerase: Hneap_1900.
(3) 3-Hydroxy-3-methyl-2-oxobutanoic acid <=> (R)-2,3-Dihydroxy-3-methylbutanoate. (R)-2,3-Dihydroxy-3-methylbutanoate + NADP+ <=> 3-Hydroxy-3-methyl-2-oxobutanoic acid + NADPH + H+ (R04440, EC 1.1.1.86). Catalysed by ketol-acid reductoisomerase: Hneap_1900.
* Alternative to steps 2-3: (S)-2-Acetolactate => (R)-2,3-Dihydroxy-3-methylbutanoate. (R)-2,3-Dihydroxy-3-methylbutanoate + NADP+ <=> (S)-2-Acetolactate + NADPH + H+ (R04439, EC 1.1.1.86). Catalysed by ketol-acid reductoisomerase: Hneap_1900.
(4) (R)-2,3-Dihydroxy-3-methylbutanoate => 3-Methyl-2-oxobutanoic acid. (R)-2,3-Dihydroxy-3-methylbutanoate <=> 3-Methyl-2-oxobutanoic acid + H2O (R04441, EC 4.2.1.9). Catalysed by dihydroxy-acid dehydratase: Hneap_1151.
(5) 3-Methyl-2-oxobutanoic acid => L-Valine. L-Valine + 2-Oxoglutarate <=> 3-Methyl-2-oxobutanoic acid + L-Glutamate (R01214, EC 2.6.1.42). Catalysed by branched-chain amino acid aminotransferase: Hneap_2135.
(6) New starting compound: 2-Oxobutanoate => (S)-2-Aceto-2-hydroxybutanoate. Pyruvate + 2-Oxobutanoate <=> (S)-2-Aceto-2-hydroxybutanoate + CO2 (R08648, EC 2.2.1.6). Catalysed by acetolactate synthase I/II/III large subunit: Hneap_1902; acetolactate synthase I/III small subunit: Hneap_1901.
(7) (S)-2-Aceto-2-hydroxybutanoate <=> (R)-3-Hydroxy-3-methyl-2-oxopentanoate (R05069, EC 1.1.1.86). Catalysed by ketol-acid reductoisomerase: Hneap_1900.
(8) (R)-3-Hydroxy-3-methyl-2-oxopentanoate <=> (R)-2,3-Dihydroxy-3-methylpentanoate. (R)-2,3-Dihydroxy-3-methylpentanoate + NADP+ <=> (R)-3-Hydroxy-3-methyl-2-oxopentanoate + NADPH + H+ (R05068, EC 1.1.1.86). Catalysed by ketol-acid reductoisomerase: Hneap_1900.
(9) (R)-2,3-Dihydroxy-3-methylpentanoate => (S)-3-Methyl-2-oxopentanoic acid. (R)-2,3-Dihydroxy-3-methylpentanoate <=> (S)-3-Methyl-2-oxopentanoic acid + H2O (R05070, EC 4.2.1.9). Catalysed by dihydroxy-acid dehydratase: Hneap_1151.
(10) (S)-3-Methyl-2-oxopentanoic acid => L-Isoleucine. L-Isoleucine + 2-Oxoglutarate <=> (S)-3-Methyl-2-oxopentanoic acid + L-Glutamate (R02199, EC 2.6.1.42). Catalysed by branched-chain amino acid aminotransferase: Hneap_2135.

Reaction sequence 2:
(1) 3-Methyl-2-oxobutanoic acid + Acetyl-CoA => alpha-Isopropylmalate. alpha-Isopropylmalate + CoA <=> Acetyl-CoA + 3-Methyl-2-oxobutanoic acid + H2O (R01213, EC 2.3.3.13). Catalysed by 2-isopropylmalate synthase: Hneap_1576.
(2) alpha-Isopropylmalate <=> (2R,3S)-3-Isopropylmalate. alpha-Isopropylmalate <=> 2-Isopropylmaleate + H2O (R03968, EC 4.2.1.33). Catalysed by 3-isopropylmalate/(R)-2-methylmalate dehydratase large subunit: Hneap_1719; 3-isopropylmalate/(R)-2-methylmalate dehydratase small subunit: Hneap_1718. Then: (2R,3S)-3-Isopropylmalate <=> 2-Isopropylmaleate + H2O (R04001, EC 4.2.1.33). Catalysed by 3-isopropylmalate/(R)-2-methylmalate dehydratase large subunit: Hneap_1719; 3-isopropylmalate/(R)-2-methylmalate dehydratase small subunit: Hneap_1718.
(3) (2R,3S)-3-Isopropylmalate => 4-Methyl-2-oxopentanoate. (2R,3S)-3-Isopropylmalate + NAD+ <=> (2S)-2-Isopropyl-3-oxosuccinate + NADH + H+ (R04426, EC 1.1.1.85). Catalysed by 3-isopropylmalate dehydrogenase: Hneap_1716. Then: 4-Methyl-2-oxopentanoate + CO2 <=> (2S)-2-Isopropyl-3-oxosuccinate (R01652). Non-enzymatic.

Reaction sequence 3 (genes listed for only part of it):
(1) Pyruvate => (R)-2-Methylmalate. Reaction R07399. No gene is listed for this step.
(2) (R)-2-Methylmalate => 2-Methylmaleate. (R)-2-Methylmalate <=> 2-Methylmaleate + H2O (R03896, EC 4.2.1.35). Catalysed by 3-isopropylmalate/(R)-2-methylmalate dehydratase large subunit: Hneap_1719; 3-isopropylmalate/(R)-2-methylmalate dehydratase small subunit: Hneap_1718.
(3) 2-Methylmaleate => D-erythro-3-Methylmalate. 2-Methylmaleate + H2O <=> D-erythro-3-Methylmalate (R03898, EC 4.2.1.35). Catalysed by 3-isopropylmalate/(R)-2-methylmalate dehydratase large subunit: Hneap_1719; 3-isopropylmalate/(R)-2-methylmalate dehydratase small subunit: Hneap_1718.
(4) D-erythro-3-Methylmalate => 2-Oxobutanoate. 2-Oxobutanoate + CO2 + NADH + H+ <=> D-erythro-3-Methylmalate + NAD+ (R00994, EC 1.1.1.85). Catalysed by 3-isopropylmalate dehydrogenase: Hneap_1716.

Further reactions:
* L-Threonine => 2-Oxobutanoate. L-Threonine <=> 2-Oxobutanoate + Ammonia (R00996, EC 4.3.1.19). Catalysed by threonine dehydratase: Hneap_0696.
* L-Leucine <=> 4-Methyl-2-oxopentanoate. L-Leucine + 2-Oxoglutarate <=> 4-Methyl-2-oxopentanoate + L-Glutamate (R01090, EC 2.6.1.42). Catalysed by branched-chain amino acid aminotransferase: Hneap_2135.

Name of this pathway: Valine, leucine and isoleucine biosynthesis - Halothiobacillus neapolitanus
KEGG pathway hna00290
Class: Metabolism > Amino acid metabolism

Modules complete in this genome:
* Valine/isoleucine biosynthesis, pyruvate => valine / 2-oxobutanoate => isoleucine (M00019)
* Isoleucine biosynthesis, threonine => 2-oxobutanoate => isoleucine (M00570)
* Leucine biosynthesis, 2-oxoisovalerate => 2-oxoisocaproate (M00432)
